One subsystem of Minicystis-rosea (paromita98/RECONSTRUCTION-OF-GENOME-SCALE-METABOLIC-MODEL), a genome-scale metabolic model of Minicystis rosea: 4 reactions and 8 genes.

- L-Methionine + S-Adenosyl-L-methionine <-> S-Adenosyl-homocysteine + S-Methyl-L-methionine in the cytosol. S-Adenosyl-L-methionine:L-methionine S-methyltransferase (EC 2.1.1.12), no gene assigned.
- H2O + Betaine aldehyde + NAD -> 2 H+ + NADH + BET in the cytosol. p-cumic alcohol:NAD+ oxidoreductase (EC 1.2.1.8), encoded by NZ_CP016211_1_13020387_13018873 or NZ_CP016211_1_14442809_14441385 or NZ_CP016211_1_15299171_15297720 or NZ_CP016211_1_15517280_15515829 or NZ_CP016211_1_2927621_2926167 or NZ_CP016211_1_6107594_6108952 or NZ_CP016211_1_6205706_6207178 or NZ_CP016211_1_6728941_6727532.
- H2O + Betaine aldehyde + NADP <-> 2 H+ + NADPH + BET in the cytosol. p-Cumic alcohol:NADP+ oxidoreductase (EC 1.2.1.8), encoded by NZ_CP016211_1_13020387_13018873 or NZ_CP016211_1_14442809_14441385 or NZ_CP016211_1_15299171_15297720 or NZ_CP016211_1_15517280_15515829 or NZ_CP016211_1_2927621_2926167 or NZ_CP016211_1_6107594_6108952 or NZ_CP016211_1_6205706_6207178 or NZ_CP016211_1_6728941_6727532.
- S-Adenosyl-L-methionine + Selenomethionine -> S-Adenosyl-homocysteine + Se-Methylselenomethionine in the cytosol. S-Adenosyl-L-methionine:L-methionine S-methyltransferase (EC 2.1.1.12), no gene assigned.

Subsystem: dimethylsulfoniopropanoate biosynthesis II (Spartina)